DTDP-L-rhamnose biosynthesis in Romboutsia maritimum

Class: Carbohydrate biosynthesis. Proteins placed by automatic annotation (unreviewed entries).

Member: dTDP-4-dehydrorhamnose 3,5-epimerase (EC 5.1.3.13). Genes: rfbC (CHF27_009490, A0A371IRS9), rfbC (CHF27_009020, A0A371IS30), rfbC (CHF27_002425, A0A371IVK7)
  dTDP-4-dehydro-6-deoxy-alpha-D-glucose = dTDP-4-dehydro-beta-L-rhamnose [RHEA:16969]
Other members. Genes: rfbD (CHF27_009495, A0A371IRT0), rfbD (CHF27_009030, A0A371IS22)
